5,6,7,8-tetrahydromethanopterin biosynthesis in Sulfurisphaera ohwakuensis

Class: Cofactor biosynthesis. Proteins placed by automatic annotation (unreviewed entries).

Member: beta-ribofuranosylphenol 5'-phosphate synthase (EC 2.4.2.54). Genes: D1869_07830 (A0A650CGT7)
  5-phospho-alpha-D-ribose 1-diphosphate + 4-hydroxybenzoate + H(+) = 4-(beta-D-ribofuranosyl)phenol 5'-phosphate + CO2 + diphosphate [RHEA:48556]
